PpGpp biosynthesis in Nocardioides mangrovicus

Class: Purine metabolism. Proteins placed by automatic annotation (unreviewed entries).

Sub-pathway: ppGpp from GTP
Step 1 of 2: GTP diphosphokinase (EC 2.7.6.5). Genes: D9V37_05545 (A0A3L8P4U3)
  GTP + ATP = guanosine 3'-diphosphate 5'-triphosphate + AMP [RHEA:22088]
